Organism: Setaria viridis
Source: MapMan bin assignment (PLAZA 5.0)

Genes assigned to this bin (3):
- LOC117848784 (homeobox protein HOX1A)
- LOC117848787 (pathogenesis-related homeodomain protein)
- LOC117857927 (uncharacterized LOC117857927)

MapMan bin: RNA biosynthesis > transcriptional regulation > Homeobox  transcription factor superfamily > transcription factor (PHD)
Identifier: 15.5.3.8
Parent bin: RNA biosynthesis > transcriptional regulation > Homeobox  transcription factor superfamily
